NADH dehydrogenase in Trichothermofontia sichuanensis B231

Genome GCF_026240635.1 (Cyanobacteriota); 14 of 15 orthologous groups present.

- NuoB, NADH:ubiquinone oxidoreductase 20 kD subunit (chain B) or related Fe-S oxidoreductase (COG0377; EC 7.1.1.2): OOK60_RS14185 (WP_265901154.1, 251 aa)
- NuoD, NADH:ubiquinone oxidoreductase 49 kD subunit (chain D) (COG0649; EC 7.1.1.2): OOK60_RS07855 (WP_265903789.1, 395 aa)
- NuoK, NADH:ubiquinone oxidoreductase subunit 11 or 4L (chain K) (COG0713; EC 7.1.1.2): OOK60_RS03530 (WP_265902722.1, 101 aa)
- NuoA, NADH:ubiquinone oxidoreductase subunit 3 (chain A) (COG0838; EC 7.1.1.2): OOK60_RS14190 (WP_265901155.1, 120 aa)
- NuoJ, NADH:ubiquinone oxidoreductase subunit 6 (chain J) (COG0839; EC 7.1.1.2): OOK60_RS03525 (WP_265902721.1, 214 aa)
- NuoC, NADH:ubiquinone oxidoreductase 27 kD subunit (chain C) (COG0852; EC 7.1.1.2): OOK60_RS14180 (WP_265901153.1, 177 aa)
- NuoH, NADH:ubiquinone oxidoreductase subunit 1 (chain H) (COG1005; EC 7.1.1.2): OOK60_RS03515 (WP_265902719.1, 372 aa)
- NuoN, NADH:ubiquinone oxidoreductase subunit 2 (chain N) (COG1007; EC 7.1.1.2): OOK60_RS10360 (WP_265900438.1, 517 aa)
- NuoM, NADH:ubiquinone oxidoreductase subunit 4 (chain M) (COG1008; EC 7.1.1.2): OOK60_RS01875 (WP_265902372.1, 537 aa), OOK60_RS02835 (WP_265902560.1, 539 aa), OOK60_RS08500 (WP_265903910.1, 542 aa), OOK60_RS18505 (WP_265901948.1, 512 aa)
- NuoL, Membrane H+-translocase/NADH:ubiquinone oxidoreductase subunit 5 (chain L)/Multisubunit Na+/H+ antiporter, MnhA subunit (COG1009; EC 7.1.1.2): OOK60_RS02830 (WP_265902559.1, 622 aa), OOK60_RS08495 (WP_265903909.1, 709 aa), OOK60_RS18510 (WP_265901949.1, 620 aa)
- NuoG, NADH dehydrogenase/NADH:ubiquinone oxidoreductase 75 kD subunit (chain G) (COG1034; EC 7.1.1.2): OOK60_RS06705 (WP_265903579.1, 238 aa)
- NuoI, Formate hydrogenlyase subunit 6/NADH:ubiquinone oxidoreductase 23 kD subunit (chain I) (COG1143; EC 7.1.1.2): OOK60_RS03520 (WP_265904104.1, 203 aa), OOK60_RS05070 (WP_265903249.1, 134 aa), OOK60_RS17725 (WP_265901808.1, 99 aa), OOK60_RS18575 (WP_265901961.1, 75 aa)
- NuoF, NADH:ubiquinone oxidoreductase, NADH-binding 51 kD subunit (chain F) (COG1894; EC 7.1.1.2): OOK60_RS06710 (WP_265903580.1, 539 aa)
- NuoE, NADH:ubiquinone oxidoreductase 24 kD subunit (chain E) (COG1905; EC 7.1.1.2): OOK60_RS06685 (WP_265903575.1, 94 aa), OOK60_RS06715 (WP_265903581.1, 180 aa)
Not found in this genome: NDUFA12 (COG3761)
